LPS lipid A biosynthesis in Flavobacterium cheongpyeongense

Class: Bacterial outer membrane biogenesis. Proteins placed by automatic annotation (unreviewed entries).

Member: UDP-3-O-(3-hydroxymyristoyl)glucosamine N-acyltransferase (EC 2.3.1.191). Genes: lpxD (DMB65_18185, A0A2V4BN51), lpxD (DMB65_11090, A0A2V4BP62)
  a UDP-3-O-[(3R)-3-hydroxyacyl]-alpha-D-glucosamine + a (3R)-hydroxyacyl-[ACP] = a UDP-2-N,3-O-bis[(3R)-3-hydroxyacyl]-alpha-D-glucosamine + holo-[ACP] + H(+) [RHEA:53836]
